Organism: Homo sapiens

Components:
- FBLL1 (RNA 2'-O-methyltransferase FBLL1, UniProt A6NHQ2)
- UNC50 (Protein unc-50 homolog, UniProt Q53HI1)
- LIN28A (Protein lin-28 homolog A, UniProt Q9H9Z2)

hu.MAP: huMAP3_01503.1
Evidence: machine learning method evidence used in automatic assertion (ECO:0008004)

Complex: Predicted complex FBLL1-LIN28A-UNC50
Complex Portal accession: CPX-18768